UDP-alpha-D-glucuronate biosynthesis in Pseudonocardia sulfidoxydans NBRC 16205

Class: Nucleotide-sugar biosynthesis. Proteins placed by automatic annotation (unreviewed entries).

Sub-pathway: UDP-alpha-D-glucuronate from UDP-alpha-D-glucose
Step 1 of 1: UDP-glucose 6-dehydrogenase (EC 1.1.1.22). Genes: algD (PSU4_34800, A0A511DI95), ugd (PSU4_60980, A0A511DTP2)
  UDP-alpha-D-glucose + 2 NAD(+) + H2O = UDP-alpha-D-glucuronate + 2 NADH + 3 H(+) [RHEA:23596]
